# Hymenobacter monticola KACC 22596

Carbohydrate-active enzymes of this genome, by CAZy family (locus or protein name [GenBank protein]).
Taxonomy ID: 1705399
Lineage: cellular organisms; Bacteria; Pseudomonadati; FCB group; Bacteroidota/Chlorobiota group; Bacteroidota; Cytophagia; Cytophagales; Hymenobacteraceae; Hymenobacter
Glycoside Hydrolases (GH) in 113 proteins; GlycosylTransferases (GT) in 69 proteins; Polysaccharide Lyases (PL) in 8 proteins; Carbohydrate Esterases (CE) in 17 proteins; Carbohydrate-Binding Modules (CBM) in 30 proteins

GH1
  MTP16_01950 [UOE34431.1]
  MTP16_17265 [UOE32873.1]
  MTP16_02780 [UOE34586.1]
  MTP16_23675 [UOE36490.1]
  MTP16_11125 [UOE36170.1]
  MTP16_03530 [UOE34728.1]
GH2
  MTP16_23850 [UOE36395.1]
  MTP16_19080 [UOE33217.1]
  MTP16_13650 [UOE32174.1]
  MTP16_04775 [UOE34970.1]
  MTP16_13770 [UOE32198.1]
  MTP16_13775 [UOE32199.1]
  MTP16_23845 [UOE36394.1]
  MTP16_08700 [UOE35712.1]
GH2+CBM57+CBM97
  MTP16_13605 [UOE32165.1]
GH3
  MTP16_15110 [UOE32458.1]
  MTP16_12195 [UOE31897.1]
  MTP16_23875 [UOE36400.1]
  MTP16_03550 [UOE34732.1]
  MTP16_22285 [UOE33829.1]
  MTP16_23640 [UOE36514.1]
  MTP16_03580 [UOE34738.1]
GH5
  MTP16_14605 [UOE32359.1]
GH8
  MTP16_15095 [UOE32455.1]
GH10
  MTP16_15035 [UOE32444.1]
  MTP16_07935 [UOE35571.1]
GH13
  MTP16_22520 [UOE33874.1]
  MTP16_22430 [UOE33858.1]
  MTP16_03040 [UOE34637.1]
  MTP16_18195 [UOE33047.1]
  MTP16_22550 [UOE33880.1]
  MTP16_07565 [UOE35499.1]
  MTP16_07550 [UOE35496.1]
  MTP16_15115 (PulA) [UOE32459.1]
GH15
  MTP16_02635 [UOE34559.1]
GH16
  MTP16_03570 [UOE34736.1]
  MTP16_05690 [UOE35140.1]
  MTP16_03575 [UOE34737.1]
GH20
  MTP16_22950 [UOE33959.1]
GH23+CBM50+CBM50+CBM50
  MTP16_00670 [UOE34180.1]
  MTP16_05260 [UOE35059.1]
GH25
  MTP16_07610 [UOE35508.1]
GH28
  MTP16_13595 [UOE32163.1]
GH30
  MTP16_14845 [UOE32407.1]
  MTP16_14830 [UOE32404.1]
  MTP16_14835 [UOE32405.1]
GH31
  MTP16_22500 [UOE33871.1]
  MTP16_22415 [UOE33855.1]
GH33
  MTP16_13680 [UOE32180.1]
GH37
  MTP16_05910 (TreF) [UOE35183.1]
GH43
  MTP16_15070 [UOE32450.1]
  MTP16_15065 [UOE32449.1]
  MTP16_08140 [UOE35608.1]
  MTP16_23855 [UOE36396.1]
  MTP16_02455 [UOE34523.1]
  MTP16_14590 [UOE32356.1]
  MTP16_15090 [UOE32454.1]
  MTP16_14570 [UOE32352.1]
  MTP16_14550 [UOE32348.1]
  MTP16_14580 [UOE32354.1]
  MTP16_13640 [UOE32172.1]
GH43+CBM13
  MTP16_14555 [UOE32349.1]
  MTP16_14565 [UOE32351.1]
GH43+CBM32
  MTP16_23870 [UOE36399.1]
GH43+CBM6
  MTP16_15080 [UOE32452.1]
  MTP16_15105 [UOE32457.1]
GH43+CBM91
  MTP16_15100 [UOE32456.1]
  MTP16_15050 [UOE32447.1]
  MTP16_02500 [UOE34532.1]
  MTP16_23655 [UOE36486.1]
GH43+CBMnc
  MTP16_08325 [UOE35642.1]
  MTP16_01245 [UOE34292.1]
GH51
  MTP16_04780 [UOE34971.1]
  MTP16_23900 [UOE36405.1]
  MTP16_14595 [UOE32357.1]
GH67
  MTP16_15085 [UOE32453.1]
  MTP16_15000 [UOE32437.1]
GH78
  MTP16_13695 [UOE32183.1]
  MTP16_13785 [UOE32201.1]
  MTP16_13670 [UOE32178.1]
GH85
  MTP16_16470 [UOE32719.1]
GH92
  MTP16_08390 [UOE35655.1]
GH95
  MTP16_13600 [UOE32164.1]
GH97
  MTP16_01250 [UOE34293.1]
  MTP16_15055 [UOE32448.1]
  MTP16_03045 [UOE34638.1]
GH105
  MTP16_13675 [UOE32179.1]
  MTP16_09230 [UOE35811.1]
GH106
  MTP16_13735 [UOE32191.1]
  MTP16_23905 [UOE36406.1]
  MTP16_23910 [UOE36407.1]
  MTP16_23645 [UOE36484.1]
GH113
  MTP16_14380 [UOE32319.1]
GH115
  MTP16_15075 [UOE32451.1]
  MTP16_15040 [UOE32445.1]
GH127
  MTP16_13730 [UOE32190.1]
GH137
  MTP16_13780 [UOE32200.1]
GH138
  MTP16_13585 [UOE32161.1]
GH139
  MTP16_13720 [UOE32188.1]
GH140
  MTP16_13635 [UOE32171.1]
GH141
  MTP16_13690 [UOE32182.1]
GH142
  MTP16_13590 [UOE32162.1]
GH143
  MTP16_13645 [UOE32173.1]
GH146
  MTP16_15045 [UOE32446.1]
GH147
  MTP16_13345 [UOE32116.1]
GH171
  MTP16_15210 [UOE32478.1]
GHnc
  MTP16_16415 [UOE32708.1]
GT1
  MTP16_17260 [UOE32872.1]
  MTP16_11800 [UOE31819.1]
GT2
  MTP16_14215 [UOE32286.1]
  MTP16_15475 [UOE32526.1]
  MTP16_04645 [UOE34945.1]
  MTP16_12015 [UOE31861.1]
  MTP16_05675 [UOE35137.1]
  MTP16_11910 [UOE31840.1]
  MTP16_20060 [UOE33406.1]
  MTP16_01875 [UOE34417.1]
  MTP16_21535 [UOE33692.1]
  MTP16_21930 [UOE33767.1]
  MTP16_21605 [UOE33706.1]
  MTP16_02670 [UOE34566.1]
  MTP16_20905 [UOE33570.1]
  MTP16_11965 [UOE31851.1]
  MTP16_18660 [UOE33137.1]
  MTP16_21990 [UOE33779.1]
  MTP16_06855 [UOE35362.1]
  MTP16_12025 [UOE31863.1]
  MTP16_09830 [UOE35922.1]
  MTP16_11935 [UOE31845.1]
  MTP16_02430 [UOE34518.1]
  MTP16_12045 [UOE31867.1]
  MTP16_18655 [UOE33136.1]
  MTP16_18550 [UOE33115.1]
  MTP16_20405 [UOE33473.1]
  MTP16_05710 [UOE35144.1]
GT3
  MTP16_21730 [UOE33730.1]
GT4
  MTP16_18930 [UOE33188.1]
  MTP16_20125 [UOE33419.1]
  MTP16_21985 [UOE33778.1]
  MTP16_01960 [UOE34432.1]
  MTP16_09090 [UOE35785.1]
  MTP16_21550 [UOE33695.1]
  MTP16_15130 [UOE32462.1]
  MTP16_18935 [UOE33189.1]
  MTP16_05185 [UOE35044.1]
  MTP16_12040 [UOE31866.1]
  MTP16_08505 [UOE35677.1]
  MTP16_12185 (BshA) [UOE31895.1]
  MTP16_12060 [UOE31870.1]
GT4+CE4
  MTP16_11210 [UOE36187.1]
GT5
  MTP16_06520 (fragment) [UOE35303.1]
GT9
  MTP16_00695 [UOE34185.1]
  MTP16_02425 (fragment) [UOE34517.1]
  MTP16_00550 [UOE34156.1]
  MTP16_21960 [UOE33773.1]
GT19
  MTP16_22150 (LpxB) [UOE33802.1]
GT20
  MTP16_02645 [UOE34561.1]
GT28
  MTP16_16320 (MurG) [UOE32690.1]
GT30
  MTP16_19765 [UOE33350.1]
GT35
  MTP16_07575 (GlgP) [UOE35501.1]
GT51
  MTP16_21945 [UOE33770.1]
  MTP16_16035 (MtgA) [UOE32635.1]
  MTP16_00455 [UOE34137.1]
  MTP16_11160 (PbpC) [UOE36177.1]
  MTP16_07180 [UOE35424.1]
GT75
  MTP16_11960 [UOE31850.1]
GT119
  MTP16_09505 (RodA) [UOE35860.1]
  MTP16_16315 [UOE32689.1]
GT121
  MTP16_02275 [UOE34491.1]
  MTP16_15700 [UOE32570.1]
  MTP16_21565 [UOE33698.1]
GTnc
  MTP16_15945 [UOE32617.1]
  MTP16_13195 [UOE32087.1]
  MTP16_11450 [UOE36232.1]
  MTP16_11985 [UOE31855.1]
  MTP16_17810 [UOE32973.1]
PL1
  MTP16_16410 [UOE32707.1]
  MTP16_13580 [UOE32160.1]
  MTP16_09200 [UOE35805.1]
  MTP16_13630 [UOE32170.1]
  MTP16_02490 [UOE34530.1]
  MTP16_11110 [UOE36167.1]
PL1+CBM77
  MTP16_22400 [UOE33852.1]
PL10
  MTP16_09265 (PelA) [UOE35818.1]
CE4
  MTP16_21540 [UOE33693.1]
CE8
  MTP16_12290 [UOE31915.1]
  MTP16_00945 [UOE34232.1]
  MTP16_12575 [UOE31968.1]
  MTP16_20855 [UOE33561.1]
  MTP16_12295 [UOE31916.1]
  MTP16_09240 [UOE35813.1]
  MTP16_20940 [UOE33577.1]
CE11
  MTP16_17340 [UOE32888.1]
CE12+GH28
  MTP16_09225 [UOE35810.1]
CE14
  MTP16_17545 (Bshb1) [UOE32924.1]
CE19
  MTP16_13685 [UOE32181.1]
CE20
  MTP16_13570 [UOE32158.1]
  MTP16_23890 [UOE36403.1]
  MTP16_15020 [UOE32441.1]
  MTP16_13725 [UOE32189.1]
CBM2+CBM2
  MTP16_08430 [UOE35662.1]
CBM13
  MTP16_18320 [UOE33071.1]
  MTP16_14585 [UOE32355.1]
CBM20+CBM20+GH77
  MTP16_02995 [UOE34628.1]
CBM32+CBM32
  MTP16_18955 [UOE33193.1]
CBM48+GH13
  MTP16_21715 [UOE33727.1]
  MTP16_22480 [UOE33867.1]
CBM50
  MTP16_05090 [UOE35025.1]
  MTP16_17530 (fragment) [UOE36351.1]
CBM50+CBM50
  MTP16_13910 [UOE32225.1]
CBM50+GH19
  MTP16_10470 [UOE36044.1]
CBM98+CBM48+GH13
  MTP16_16690 [UOE32760.1]
CBM103
  MTP16_03565 [UOE34735.1]